# Glycerophospholipid metabolism - Actinomyces lilanjuaniae
KEGG pathway alil00564
Organism: Actinomyces lilanjuaniae (Prokaryotes > Bacteria > Actinomycetota > Actinomyces)
Derived from the reference map by orthology, which does not show that the pathway is active here.
Only part of this genome's gene assignments is listed here.
Class: Metabolism > Lipid metabolism

Reactions
sn-Glycerol 3-phosphate <=> Glycerone phosphate. sn-Glycerol 3-phosphate + NAD+ <=> Glycerone phosphate + NADH + H+ (R00842, EC 1.1.1.94). Catalysed by glycerol-3-phosphate dehydrogenase (NAD(P)+): D5R93_08395.
sn-Glycerol 3-phosphate <=> Glycerone phosphate. sn-Glycerol 3-phosphate + NADP+ <=> Glycerone phosphate + NADPH + H+ (R00844, EC 1.1.1.94). Catalysed by glycerol-3-phosphate dehydrogenase (NAD(P)+): D5R93_08395.
CDP-diacylglycerol => Phosphatidylglycerophosphate. CDP-diacylglycerol + sn-Glycerol 3-phosphate <=> CMP + Phosphatidylglycerophosphate (R01801, EC 2.7.8.5). Catalysed by CDP-diacylglycerol---glycerol-3-phosphate 3-phosphatidyltransferase: pgsA (D5R93_08675).
